Organism: Paenibacillus xylanilyticus. Proteins placed by automatic annotation (unreviewed entries).

Member: N-acetylglucosaminyldiphosphoundecaprenol N-acetyl-beta-D-mannosaminyltransferase (EC 2.4.1.187). Genes: HP552_17245 (A0A7Y6EWZ3)
  UDP-N-acetyl-alpha-D-mannosamine + N-acetyl-alpha-D-glucosaminyl-di-trans,octa-cis-undecaprenyl diphosphate = N-acetyl-beta-D-mannosaminyl-(1->4)-N-acetyl-alpha-D-glucosaminyl di-trans,octa-cis-undecaprenyl diphosphate + UDP + H(+) [RHEA:16053]

Pathway: teichoic acid biosynthesis (cell wall biogenesis) in Paenibacillus xylanilyticus.
